Adenosylcobalamin biosynthesis in Paenibacillus piri

Class: Cofactor biosynthesis. Proteins placed by automatic annotation (unreviewed entries).

Sub-pathway: cob(II)yrinate a,c-diamide from sirohydrochlorin (anaerobic route)
Step 6 of 10: cobalt-precorrin-5B (C(1))-methyltransferase (EC 2.1.1.195). Genes: cbiD (E1757_01435, A0A4R5KWF4)
  Co-precorrin-5B + S-adenosyl-L-methionine = Co-precorrin-6A + S-adenosyl-L-homocysteine [RHEA:26285]
Step 10 of 10: cobyrinate a,c-diamide synthase (glutamine-hydrolyzing) (EC 6.3.5.11). Genes: cbiA (E1757_01460, A0A4R5KYW1)
  cob(II)yrinate + 2 L-glutamine + 2 ATP + 2 H2O = cob(II)yrinate a,c diamide + 2 L-glutamate + 2 ADP + 2 phosphate + 2 H(+) [RHEA:26289]

Sub-pathway: adenosylcobalamin from cob(II)yrinate a,c-diamide
Step 2 of 7: corrinoid adenosyltransferase (EC 2.5.1.17). Genes: E1757_02045 (A0A4R5KYU8)
  2 cob(II)alamin + reduced [electron-transfer flavoprotein] + 2 ATP = 2 adenosylcob(III)alamin + 2 triphosphate + oxidized [electron-transfer flavoprotein] + 3 H(+) [RHEA:28671]
  2 cob(II)yrinate a,c diamide + reduced [electron-transfer flavoprotein] + 2 ATP = 2 adenosylcob(III)yrinate a,c-diamide + 2 triphosphate + oxidized [electron-transfer flavoprotein] + 3 H(+) [RHEA:11528]
Step 5 of 7: adenosylcobinamide-phosphate guanylyltransferase (EC 2.7.7.62); adenosylcobinamide kinase (EC 2.7.1.156). Genes: E1757_02025 (A0A4R5KYX4)
  adenosylcob(III)inamide phosphate + GTP + H(+) = adenosylcob(III)inamide-GDP + diphosphate [RHEA:22712]
  adenosylcob(III)inamide + GTP = adenosylcob(III)inamide phosphate + GDP + H(+) [RHEA:15765]
  adenosylcob(III)inamide + ATP = adenosylcob(III)inamide phosphate + ADP + H(+) [RHEA:15769]
Step 7 of 7: adenosylcobinamide-GDP ribazoletransferase (EC 2.7.8.26). Genes: cobS (E1757_02035, A0A4R5L014)
  alpha-ribazole 5'-phosphate + adenosylcob(III)inamide-GDP = adenosylcob(III)alamin 5'-phosphate + GMP + H(+) [RHEA:23560]
  alpha-ribazole + adenosylcob(III)inamide-GDP = adenosylcob(III)alamin + GMP + H(+) [RHEA:16049]

Not placed at a step:
Member: threonine-phosphate decarboxylase (EC 4.1.1.81). Genes: cobQ (E1757_02040, A0A4R5KZ50)
  O-phospho-L-threonine + H(+) = (R)-1-aminopropan-2-yl phosphate + CO2 [RHEA:11492]
Other members. Genes: cbiN (E1757_27230, A0A4R5KF10), cbiM (E1757_27225, A0A4R5KFW0), cobJ (E1757_01415, A0A4R5KWD3), cobK (E1757_01425, A0A4R5KWD7), cobD (E1757_02030, A0A4R5KX81), E1757_01430 (A0A4R5KXM5), cbiE (E1757_01440, A0A4R5KYK8), cobM (E1757_01450, A0A4R5KYM3), cobI (E1757_01445, A0A4V2ZUB2)
